Acetyl-CoA biosynthesis in Candidatus Erwinia dacicola

Class: Metabolic intermediate biosynthesis. Proteins placed by automatic annotation (unreviewed entries).

Sub-pathway: acetyl-CoA from acetate
Step 1 of 2: acetate kinase (EC 2.7.2.1). Genes: ackA (ACZ87_01523, A0A328TRX0)
  acetate + ATP = acetyl phosphate + ADP [RHEA:11352]
Step 2 of 2: phosphate acetyltransferase (EC 2.3.1.8). Genes: pta (ACZ87_01524, A0A1E7YYI6)
  acetyl-CoA + phosphate = acetyl phosphate + CoA [RHEA:19521]
